Organism: Povalibacter uvarum. Proteins placed by automatic annotation (unreviewed entries).

Member: trehalose-phosphatase (EC 3.1.3.12). Genes: HNQ60_001322 (A0A841HIN5)
  alpha,alpha-trehalose 6-phosphate + H2O = alpha,alpha-trehalose + phosphate [RHEA:23420]

Pathway: trehalose biosynthesis (glycan biosynthesis) in Povalibacter uvarum.
